A KEGG organism pathway
Organism: Oxynema acuminatum (Prokaryotes > Bacteria > Cyanobacteriota > Oxynema)
Derived from the reference map by orthology, which does not show that the pathway is active here.

[Reaction sequence 1]
(1) L-Glutamate => L-Glutamyl 5-phosphate. ATP + L-Glutamate <=> ADP + L-Glutamyl 5-phosphate (R00239, EC 2.7.2.11). Catalysed by glutamate 5-kinase: Oscil6304_4708.
(2) L-Glutamyl 5-phosphate => L-Glutamate 5-semialdehyde. L-Glutamate 5-semialdehyde + Orthophosphate + NADP+ <=> L-Glutamyl 5-phosphate + NADPH + H+ (R03313, EC 1.2.1.41). Catalysed by glutamate-5-semialdehyde dehydrogenase: Oscil6304_2788, Oscil6304_5632.
(3) L-Glutamate 5-semialdehyde <=> (S)-1-Pyrroline-5-carboxylate. L-Glutamate 5-semialdehyde <=> (S)-1-Pyrroline-5-carboxylate + H2O (R03314). Non-enzymatic.
(4) (S)-1-Pyrroline-5-carboxylate <=> L-Proline. L-Proline + NADP+ <=> (S)-1-Pyrroline-5-carboxylate + NADPH + H+ (R01251, EC 1.5.1.2). Catalysed by pyrroline-5-carboxylate reductase: Oscil6304_4586.

[Reaction sequence 2]
(1) L-Proline => (S)-1-Pyrroline-5-carboxylate. L-Proline + Quinone <=> (S)-1-Pyrroline-5-carboxylate + Hydroquinone (R01253, EC 1.5.5.2). Catalysed by RHH-type transcriptional regulator, proline utilization regulon repressor / proline dehydrogenase / delta 1-pyrroline-5-carboxylate dehydrogenase: Oscil6304_4876.
(2) (S)-1-Pyrroline-5-carboxylate <=> L-Glutamate 5-semialdehyde. L-Glutamate 5-semialdehyde <=> (S)-1-Pyrroline-5-carboxylate + H2O (R03314). Non-enzymatic.
(3) L-Glutamate 5-semialdehyde => L-Glutamate. L-Glutamate 5-semialdehyde + NADP+ + H2O <=> L-Glutamate + NADPH + H+ (R13148, EC 1.2.1.88). Catalysed by RHH-type transcriptional regulator, proline utilization regulon repressor / proline dehydrogenase / delta 1-pyrroline-5-carboxylate dehydrogenase: Oscil6304_4876.

[Reaction sequence 3 (genes listed for only part of it)]
(1) L-Arginine => Agmatine. L-Arginine <=> Agmatine + CO2 (R00566, EC 4.1.1.19). Catalysed by arginine decarboxylase: Oscil6304_1965.
(2) Agmatine => Putrescine. Agmatine + H2O <=> Putrescine + Urea (R01157, EC 3.5.3.11). Catalysed by agmatinase: Oscil6304_0046.
(3) New starting compound: S-Adenosyl-L-methionine => S-Adenosylmethioninamine. Reaction R00178. No gene is listed for this step.
(4) S-Adenosylmethioninamine + Putrescine => Spermidine. Reaction R01920. No gene is listed for this step.

[Further reactions]
  N4-Acetylaminobutanal => 4-Acetamidobutanoate. N4-Acetylaminobutanal + NAD+ + H2O <=> 4-Acetamidobutanoate + NADH + H+ (R05050, EC 1.2.1.3). Catalysed by aldehyde dehydrogenase (NAD+): Oscil6304_3674.
  (S)-1-Pyrroline-5-carboxylate <=> L-Proline. L-Proline + NAD+ <=> (S)-1-Pyrroline-5-carboxylate + NADH + H+ (R01248, EC 1.5.1.2). Catalysed by pyrroline-5-carboxylate reductase: Oscil6304_4586.
  L-Arginine => L-Ornithine. L-Arginine + 2 H2O <=> L-Ornithine + CO2 + 2 Ammonia (R13308, EC 3.5.3.27). Catalysed by arginine dihydrolase / ornithine cyclodeaminase: Oscil6304_0740.
  4-Guanidinobutanamide => 4-Guanidinobutanoate. 4-Guanidinobutanamide + H2O <=> 4-Guanidinobutanoate + Ammonia (R03180, EC 3.5.1.4). Catalysed by amidase: Oscil6304_5072.
  Agmatine => N-Carbamoylputrescine. Agmatine + H2O <=> N-Carbamoylputrescine + Ammonia (R01416, EC 3.5.3.12). Catalysed by agmatine deiminase: Oscil6304_5245.
  N-Carbamoylputrescine => Putrescine. N-Carbamoylputrescine + H2O <=> Putrescine + CO2 + Ammonia (R01152, EC 3.5.1.53). Catalysed by N-carbamoylputrescine amidase: Oscil6304_5244.
  4-Aminobutyraldehyde => 4-Aminobutanoate. 4-Aminobutyraldehyde + NADP+ + H2O <=> 4-Aminobutanoate + NADPH + H+ (R01986, EC 1.2.1.3). Catalysed by aldehyde dehydrogenase (NAD+): Oscil6304_3674.
  4-Aminobutyraldehyde => 4-Aminobutanoate. 4-Aminobutyraldehyde + NAD+ + H2O <=> 4-Aminobutanoate + NADH + H+ (R02549, EC 1.2.1.3). Catalysed by aldehyde dehydrogenase (NAD+): Oscil6304_3674.
  Creatinine <=> Creatine. Creatinine + H2O <=> Creatine (R01884, EC 3.5.2.10). Catalysed by creatinine amidohydrolase: Oscil6304_1795, Oscil6304_3361.
  Creatinine => N-Methylhydantoin. Creatinine + H2O <=> N-Methylhydantoin + Ammonia (R02922, EC 3.5.4.21). Catalysed by cytosine/creatinine deaminase: Oscil6304_2961.
  L-Glutamate 5-semialdehyde => L-Glutamate. L-Glutamate 5-semialdehyde + NAD+ + H2O <=> L-Glutamate + NADH + H+ (R00245, EC 1.2.1.88). Catalysed by RHH-type transcriptional regulator, proline utilization regulon repressor / proline dehydrogenase / delta 1-pyrroline-5-carboxylate dehydrogenase: Oscil6304_4876.
  (S)-1-Pyrroline-5-carboxylate => L-Glutamate. (S)-1-Pyrroline-5-carboxylate + NAD+ + 2 H2O <=> L-Glutamate + NADH + H+ (R00707, EC 1.2.1.88). Catalysed by RHH-type transcriptional regulator, proline utilization regulon repressor / proline dehydrogenase / delta 1-pyrroline-5-carboxylate dehydrogenase: Oscil6304_4876.
  L-1-Pyrroline-3-hydroxy-5-carboxylate => Hydroxyproline. Hydroxyproline + NAD+ <=> L-1-Pyrroline-3-hydroxy-5-carboxylate + NADH + H+ (R03291, EC 1.5.1.2). Catalysed by pyrroline-5-carboxylate reductase: Oscil6304_4586.
  L-1-Pyrroline-3-hydroxy-5-carboxylate => Hydroxyproline. Hydroxyproline + NADP+ <=> L-1-Pyrroline-3-hydroxy-5-carboxylate + NADPH + H+ (R03293, EC 1.5.1.2). Catalysed by pyrroline-5-carboxylate reductase: Oscil6304_4586.
  L-4-Hydroxyglutamate semialdehyde => L-erythro-4-Hydroxyglutamate. L-erythro-4-Hydroxyglutamate + NADH + H+ <=> L-4-Hydroxyglutamate semialdehyde + NAD+ + H2O (R05051, EC 1.2.1.88). Catalysed by RHH-type transcriptional regulator, proline utilization regulon repressor / proline dehydrogenase / delta 1-pyrroline-5-carboxylate dehydrogenase: Oscil6304_4876.
  L-erythro-4-Hydroxyglutamate => (4R)-4-Hydroxy-2-oxoglutarate. L-erythro-4-Hydroxyglutamate + 2-Oxoglutarate <=> (4R)-4-Hydroxy-2-oxoglutarate + L-Glutamate (R05052, EC 2.6.1.1). Catalysed by aspartate aminotransferase: Oscil6304_1401.
  L-1-Pyrroline-3-hydroxy-5-carboxylate => L-erythro-4-Hydroxyglutamate. L-1-Pyrroline-3-hydroxy-5-carboxylate + NAD+ + 2 H2O <=> L-erythro-4-Hydroxyglutamate + NADH + H+ (R04444, EC 1.2.1.88). Catalysed by RHH-type transcriptional regulator, proline utilization regulon repressor / proline dehydrogenase / delta 1-pyrroline-5-carboxylate dehydrogenase: Oscil6304_4876.
  L-1-Pyrroline-3-hydroxy-5-carboxylate => L-erythro-4-Hydroxyglutamate. L-1-Pyrroline-3-hydroxy-5-carboxylate + NADP+ + 2 H2O <=> L-erythro-4-Hydroxyglutamate + NADPH + H+ (R04445, EC 1.2.1.88). Catalysed by RHH-type transcriptional regulator, proline utilization regulon repressor / proline dehydrogenase / delta 1-pyrroline-5-carboxylate dehydrogenase: Oscil6304_4876.
  L-Ornithine <=> L-Proline. L-Ornithine <=> L-Proline + Ammonia (R00671, EC 4.3.1.12). Catalysed by arginine dihydrolase / ornithine cyclodeaminase: Oscil6304_0740.

[Compounds on the reference map, across all species]
Peptide; S-Adenosyl-L-methionine; Pyruvate; L-Glutamate; Glyoxylate; L-Arginine; L-Ornithine; Urea; Putrescine; L-Proline; Agmatine; Sarcosine; p-Coumaroyl-CoA; Creatine; Spermidine; 4-Aminobutanoate; Feruloyl-CoA; 5-Aminopentanoate; N-Carbamoylputrescine; L-Aspartate 4-semialdehyde; Nitric oxide; 4-Aminobutyraldehyde; Guanidinoacetate; Spermine; D-Proline; Creatinine; Homocarnosine; 1,3-Diaminopropane; 4-Guanidinobutanoate; N-Carbamoylsarcosine; 5-Amino-2-oxopentanoic acid; S-Adenosylmethioninamine; Hydroxyproline; L-Glutamate 5-semialdehyde; N-Acetyl-L-glutamate 5-semialdehyde; Nopaline; Phosphocreatine; N-Methylhydantoin; 4-Guanidinobutanal; N-Acetylputrescine; 4-Acetamidobutanoate; 4-Guanidinobutanamide; Phosphoguanidinoacetate; L-Glutamyl 5-phosphate; N2-Succinyl-L-arginine; Norspermidine; N2-Succinyl-L-ornithine; 1-Pyrroline-2-carboxylate; 5-Guanidino-2-oxopentanoate; (S)-1-Pyrroline-5-carboxylate; Octopine; L-1-Pyrroline-3-hydroxy-5-carboxylate; trans-3-Hydroxy-L-proline; N-Succinyl-L-glutamate; N-Succinyl-L-glutamate 5-semialdehyde; N(omega)-Hydroxyarginine; N4-Acetylaminobutanal; L-4-Hydroxyglutamate semialdehyde; L-Arginine phosphate; (4R)-4-Hydroxy-2-oxoglutarate; L-erythro-4-Hydroxyglutamate; Feruloylputrescine; gamma-L-Glutamylputrescine; gamma-Glutamyl-gamma-aminobutyraldehyde; 4-(L-gamma-Glutamylamino)butanoate; Carboxyspermidine; Carboxynorspermidine; p-Coumaroylputrescine; cis-3-Hydroxy-L-proline; N1-(3-Aminopropyl)agmatine; N1-[(S)-3-amino-3-carboxypropyl]agmatine

This pathway is Arginine and proline metabolism - Oxynema acuminatum.
KEGG pathway oac00330
Class: Metabolism > Amino acid metabolism

[Modules complete in this genome]
  Proline biosynthesis, glutamate => proline (M00015)
  Proline degradation, proline => glutamate (M00970)

[Related pathways]
  Citrate cycle (TCA cycle); Arginine biosynthesis; Alanine, aspartate and glutamate metabolism; Glycine, serine and threonine metabolism; Cysteine and methionine metabolism; Lysine degradation; beta-Alanine metabolism; D-Amino acid metabolism; Glutathione metabolism; Glyoxylate and dicarboxylate metabolism; Butanoate metabolism; Pantothenate and CoA biosynthesis
